Organism: Rhododendron williamsianum. Proteins placed by automatic annotation (unreviewed entries).

Sub-pathway: sn-glycerol 3-phosphate from glycerol
Step 1 of 1: glycerol kinase (EC 2.7.1.30). Genes: C3L33_00365 (A0A6A4MS51)
  glycerol + ATP = sn-glycerol 3-phosphate + ADP + H(+) [RHEA:21644]

Pathway: glycerol degradation via glycerol kinase pathway (polyol metabolism) in Rhododendron williamsianum.
